Path2Models BMID000000141336: Geraniol degradation
Organism: Ricinus communis
1 reaction and 1 gene.
The model assigns no subsystems; reactions are grouped by the KEGG pathway of their KEGG reaction, so a group may be only a fragment of its pathway. Arrows are two-way because the pipeline did not curate directions.

reaction | equation | compartment | EC | gene rule | PMID
MNXR56735_i: 3-hydroxy-3-(4-methylpent-3-en-1-yl)glutaryl-CoA acetate-lyase (7-methyl-3-oxooct-6-enoyl-CoA-forming) | 4 H(+) + acetate + 7-methyl-3-oxooct-6-enoyl-CoA OK <=> 4 H(+) + 3-hydroxy-3-(4-methylpent-3-en-1-yl)glutaryl-CoA(5-) | intracellular | 4.1.3.26, 4.1.3.4 | LOC8269276 | -